Chromatin organisation > post-translational histone modification > histone lysine methylation > JmjC group histone demethylase activities > histone demethylase (JMJD6)
Erigeron canadensis, MapMan bin assignment (PLAZA 5.0)

Identifier: 12.3.3.8.3
Parent bin: Chromatin organisation > post-translational histone modification > histone lysine methylation > JmjC group histone demethylase activities

Genes assigned to this bin (2):
- ECA233G1363
- ECA232G3235
